Organism: endosymbiont of Bathymodiolus septemdierum str. Myojin knoll. Proteins placed by automatic annotation (unreviewed entries).

Sub-pathway: ppGpp from GDP
Step 1 of 1: guanosine-3',5'-bis(diphosphate) 3'-diphosphatase (EC 3.1.7.2). Genes: relA (BSEPE_0939, A0A0P0US15)
  guanosine 3',5'-bis(diphosphate) + H2O = GDP + diphosphate + H(+) [RHEA:14253]

Pathway: ppGpp biosynthesis (purine metabolism) in endosymbiont of Bathymodiolus septemdierum str. Myojin knoll.
